(S)-3-hydroxy-3-methylglutaryl-CoA degradation in Collybiopsis confluens

Class: Metabolic intermediate metabolism. Proteins placed by automatic annotation (unreviewed entries).

Sub-pathway: acetoacetate from (S)-3-hydroxy-3-methylglutaryl-CoA
Step 1 of 1: hydroxymethylglutaryl-CoA lyase (EC 4.1.3.4). Genes: D9757_005470 (A0A8H5M9I6)
  (3S)-3-hydroxy-3-methylglutaryl-CoA = acetoacetate + acetyl-CoA [RHEA:24404]
